Pyrimidine salvage in Pradoshia D12

Genome GCF_008935075.1 (Bacilli); 10 of 11 orthologous groups present.

- Cdd, Cytidine deaminase (COG0295; EC 3.5.4.5): F7984_RS03680 (WP_066102130.1, 133 aa), F7984_RS18490 (WP_066109535.1, 132 aa)
- SsnA, Cytosine deaminase (COG0402; EC 3.5.4.1): F7984_RS03235 (WP_140462302.1, 421 aa)
- Upp, Uracil phosphoribosyltransferase (COG0035; EC 2.4.2.9): F7984_RS18055 (WP_066109318.1, 209 aa)
- PyrR, Uracil phosphoribosyltransferase (COG2065; EC 2.4.2.9): F7984_RS06455 (WP_140461240.1, 179 aa)
- Udk, Uridine kinase (COG0572; EC 2.7.1.48): F7984_RS07805 (WP_066099948.1, 182 aa), F7984_RS08835 (WP_139891993.1, 177 aa), F7984_RS12550 (WP_066104531.1, 201 aa), F7984_RS13435 (WP_140462028.1, 199 aa), F7984_RS14085 (WP_066105382.1, 210 aa), F7984_RS14510 (WP_140461956.1, 180 aa)
- DeoA, Thymidine phosphorylase (COG0213; EC 2.4.2.4): F7984_RS18500 (WP_066109539.1, 433 aa)
- NrdB, Ribonucleotide reductase beta subunit (COG0208; EC 1.17.4.1): F7984_RS07360 (WP_139891201.1, 296 aa), F7984_RS09990 (WP_140461508.1, 350 aa), F7984_RS10240 (WP_139891860.1, 290 aa)
- NrdA, Ribonucleotide reductase alpha subunit (COG0209; EC 1.17.4.1): F7984_RS09995 (WP_140461509.1, 754 aa), F7984_RS13390 (WP_066105649.1, 850 aa)
- Tdk, Thymidine kinase (COG1435; EC 2.7.1.21): F7984_RS18120 (WP_066109338.1, 212 aa)
- URH1, Pyrimidine-specific ribonucleoside hydrolase (COG1957; EC 3.2.2.8): F7984_RS09010 (WP_140461428.1, 305 aa)
Not found in this genome: Udp (COG2820)
